Murein Recycling in Oceanibaculum pacificum MCCC 1A02656
Subsystem of EMBL GEMs Oceanibaculum pacificum MCCC 1A02656, a genome-scale metabolic model of Oceanibaculum pacificum MCCC 1A02656. It holds 23 reactions and 17 genes.
The model file names no subsystems; reactions are grouped by the subsystem or pathway that their identifiers have in BiGG, VMH, KEGG or MetaCyc, so a group may be only a fragment of its pathway.

reaction | equation | compartment | EC | gene rule | PMID
D-alanine-D-alanine dipeptidase | D-Alanyl-D-alanine + H2O => 2 D-Alanine | cytosol | 3.4.13.22 | WP_067558526.1 | -
Murein D,D-endopeptidase (murein4px4px4p) (periplasm) | H2O + Three disacharide linked murein units (tetrapeptide crosslinked tetrapeptide (A2pm->D-ala) & tetrapeptide corsslinked tetrapeptide (A2pm->D-ala)) (middle of chain) => Three disacharide linked murein units (tetrapeptide crosslinked tetrapeptide (A2pm->D-ala), one uncrosslinked tetrapaptide) (middle of chain) | periplasm | - | - | -
Murein lytic transglycosylase (murein4px4p4p) (periplasm) | Three disacharide linked murein units (tetrapeptide crosslinked tetrapeptide (A2pm->D-ala), one uncrosslinked tetrapaptide) (middle of chain) => N-Acetyl-D-glucosamine(anhydrous)N-Acetylmuramyl-tetrapeptide + Two disacharide linked murein units, tetrapeptide corsslinked tetrapeptide (A2pm->D-ala) (middle of chain) | periplasm | - | WP_067550971.1 or WP_067553571.1 or WP_067554124.1 or WP_067556910.1 or WP_084462356.1 | -
GlcNAc-anhMurNAc tetrapeptide transport in via proton symport (periplasm) | N-Acetyl-D-glucosamine(anhydrous)N-Acetylmuramyl-tetrapeptide [periplasm] + H+ [periplasm] => N-Acetyl-D-glucosamine(anhydrous)N-Acetylmuramyl-tetrapeptide [cytosol] + H+ [cytosol] | several | - | WP_067551285.1 | -
N-Acetyl-D-glucosamine(anhydrous)N-Acetylmuramyl-tetrapeptide amidase | N-Acetyl-D-glucosamine(anhydrous)N-Acetylmuramyl-tetrapeptide + H2O => L-alanine-D-glutamate-meso-2,6-diaminoheptanedioate-D-alanine + N-Acetyl-D-glucosamine(anhydrous)N-Acetylmuramic acid | cytosol | - | WP_067555582.1 | -
Tetrapeptide L,D-carboxypeptidase | L-alanine-D-glutamate-meso-2,6-diaminoheptanedioate-D-alanine + H2O => L-alanine-D-glutamate-meso-2,6-diaminoheptanedioate + D-Alanine | cytosol | - | - | -
UDP-N-acetylmuramate:L-alanyl-gamma-D-glutamyl-meso-diaminopimelate ligase | L-alanine-D-glutamate-meso-2,6-diaminoheptanedioate + ATP + UDP-N-acetylmuramate => ADP + H+ + Phosphate + UDP-N-acetylmuramoyl-L-alanyl-D-gamma-glutamyl-meso-2,6-diaminopimelate | cytosol | - | - | -
N-Acetyl-D-glucosamine(anhydrous)N-Acetylmuramyl beta -1,4-N-acetylglucosaminidase | N-Acetyl-D-glucosamine(anhydrous)N-Acetylmuramic acid + H2O => N-Acetyl-D-glucosamine + 1,6-anhydrous-N-Acetylmuramate | cytosol | - | WP_067560084.1 | -
N-acetylglucosamine kinase | N-Acetyl-D-glucosamine + ATP => N-Acetyl-D-glucosamine 6-phosphate + ADP + H+ | cytosol | 2.7.1.59 | - | -
1,6-anhydrous-N-Acetylmuramate kinase | 1,6-anhydrous-N-Acetylmuramate + ATP + H2O => N-acetylmuramate 6-phosphate + ADP + H+ | cytosol | - | WP_067551693.1 | -
N-Acetyl-D-glucosamine(anhydrous)N-Acetylmuramyl-tetrapeptide beta -1,4-N-acetylglucosaminidase | N-Acetyl-D-glucosamine(anhydrous)N-Acetylmuramyl-tetrapeptide + H2O => N-Acetyl-D-glucosamine + 1,6-anhydrous-N-Acetylmuramyl-tetrapeptide | cytosol | - | WP_067560084.1 | -
Anhydrous-N-Acetylmuramyl-tetrapeptide amidase | 1,6-anhydrous-N-Acetylmuramyl-tetrapeptide + H2O => L-alanine-D-glutamate-meso-2,6-diaminoheptanedioate-D-alanine + 1,6-anhydrous-N-Acetylmuramate | cytosol | - | WP_067555582.1 | -
Murein D,D-endopeptidase (murein4px4p) (periplasm) | H2O + Two disacharide linked murein units, tetrapeptide corsslinked tetrapeptide (A2pm->D-ala) (middle of chain) => Two linked disacharide tetrapeptide murein units (uncrosslinked, middle of chain) | periplasm | - | - | -
Murein lytic transglycosylase (murein4p4p) (periplasm) | Two linked disacharide tetrapeptide murein units (uncrosslinked, middle of chain) => 2 N-Acetyl-D-glucosamine(anhydrous)N-Acetylmuramyl-tetrapeptide | periplasm | - | WP_067550971.1 or WP_067553571.1 or WP_067554124.1 or WP_067556910.1 or WP_084462356.1 | -
Murein L,D-endopeptidase (murein5px3p) (periplasm) | H2O + Two disacharide linked murein units, pentapeptide corsslinked tripeptide (A2pm->A2pm) (middle of chain) => Two linked disacharide pentapeptide and tripeptide murein units (uncrosslinked, middle of chain) | periplasm | - | WP_067553506.1 or WP_067553736.1 or WP_067553868.1 or WP_067555120.1 or WP_084462491.1 or WP_084462558.1 | -
Murein lytic transglycosylase (murein4p3p) (periplasm) | Two linked disacharide tetrapeptide and tripeptide murein units (uncrosslinked, middle of chain) => N-Acetyl-D-glucosamine(anhydrous)N-Acetylmuramyl-tripeptide + N-Acetyl-D-glucosamine(anhydrous)N-Acetylmuramyl-tetrapeptide | periplasm | - | WP_067550971.1 or WP_067553571.1 or WP_067554124.1 or WP_067556910.1 or WP_084462356.1 | -
N-Acetyl-D-glucosamine(anhydrous)N-Acetylmuramyl-tripeptide amidase (periplasm) | N-Acetyl-D-glucosamine(anhydrous)N-Acetylmuramyl-tripeptide + H2O => L-alanine-D-glutamate-meso-2,6-diaminoheptanedioate + N-Acetyl-D-glucosamine(anhydrous)N-Acetylmuramic acid | periplasm | - | WP_067560216.1 | -
GlcNAc-anhMurNAc transport in via proton symport (periplasm) | N-Acetyl-D-glucosamine(anhydrous)N-Acetylmuramic acid [periplasm] + H+ [periplasm] => N-Acetyl-D-glucosamine(anhydrous)N-Acetylmuramic acid [cytosol] + H+ [cytosol] | several | - | WP_067551285.1 | -
GlcNAc-anhMurNAc tripeptide transport in via proton symport (periplasm) | N-Acetyl-D-glucosamine(anhydrous)N-Acetylmuramyl-tripeptide [periplasm] + H+ [periplasm] => N-Acetyl-D-glucosamine(anhydrous)N-Acetylmuramyl-tripeptide [cytosol] + H+ [cytosol] | several | - | WP_067551285.1 | -
N-Acetyl-D-glucosamine(anhydrous)N-Acetylmuramyl-tripeptide amidase | N-Acetyl-D-glucosamine(anhydrous)N-Acetylmuramyl-tripeptide + H2O => L-alanine-D-glutamate-meso-2,6-diaminoheptanedioate + N-Acetyl-D-glucosamine(anhydrous)N-Acetylmuramic acid | cytosol | - | WP_067555582.1 | -
N-Acetyl-D-glucosamine(anhydrous)N-Acetylmuramyl-tripeptide beta -1,4-N-acetylglucosaminidase | N-Acetyl-D-glucosamine(anhydrous)N-Acetylmuramyl-tripeptide + H2O => N-Acetyl-D-glucosamine + 1,6-anhydrous-N-Acetylmuramyl-tripeptide | cytosol | - | WP_067560084.1 | -
Anhydrous-N-Acetylmuramyl-tripeptide amidase | 1,6-anhydrous-N-Acetylmuramyl-tripeptide + H2O => L-alanine-D-glutamate-meso-2,6-diaminoheptanedioate + 1,6-anhydrous-N-Acetylmuramate | cytosol | - | WP_067555582.1 | -
Murein lytic transglycosylase (murein3p3p) (periplasm) | Two linked disacharide tripeptide murein units (uncrosslinked, middle of chain) => 2 N-Acetyl-D-glucosamine(anhydrous)N-Acetylmuramyl-tripeptide | periplasm | - | WP_067550971.1 or WP_067553571.1 or WP_067554124.1 or WP_067556910.1 or WP_084462356.1 | -